# Secondary metabolism > phenolics > flavonoid biosynthesis > chalcones > chalcone synthase activity > chalcone synthase (CHS)

Organism: Sorghum bicolor
Source: MapMan bin assignment (PLAZA 5.0)

Genes assigned to this bin (10):
- LOC8064817 (chalcone synthase 1)
- LOC8064819 (chalcone synthase 7)
- LOC8064816 (chalcone synthase 2)
- LOC8064815 (chalcone synthase 2)
- LOC8056976 (chalcone synthase 4)
- LOC8069670 (chalcone synthase 1)
- LOC8064820 (chalcone synthase 6)
- LOC8064814 (chalcone synthase 2)
- LOC8056975 (chalcone synthase 5)
- LOC8064818 (chalcone synthase 3)

Identifier: 9.2.2.2.1.1
Parent bin: Secondary metabolism > phenolics > flavonoid biosynthesis > chalcones > chalcone synthase activity
